# Cysteine and methionine metabolism - Cellulophaga omnivescoria
KEGG pathway comn00270
Organism: Cellulophaga omnivescoria (Prokaryotes > Bacteria > Bacteroidota > Cellulophaga)
Derived from the reference map by orthology, which does not show that the pathway is active here.
Class: Metabolism > Amino acid metabolism

Cysteine and methionine are sulfur-containing amino acids. Cysteine is synthesized from serine through different pathways in different organism groups. In bacteria and plants, cysteine is converted from serine (via acetylserine) by transfer of hydrogen sulfide. In animals, methionine-derived homocysteine is used as sulfur source and its condensation product with serine (cystathionine) is converted to cysteine. Cysteine is metabolized to pyruvate in multiple routes. Methionine is an essential amino acid, which animals cannot synthesize. In bacteria and plants, methionine is synthesized from aspartate. S-Adenosylmethionine (SAM), synthesized from methionine and ATP, is a methyl group donor in many important transfer reactions including DNA methylation for regulation of gene expression. SAM may also be used to regenerate methionine in the methionine salvage pathway.

## Methionine degradation (module M00035, complete in this genome)
1) L-Methionine => S-Adenosyl-L-methionine. Orthophosphate + Diphosphate + S-Adenosyl-L-methionine <=> ATP + L-Methionine + H2O (R00177, EC 2.5.1.6). Catalysed by S-adenosylmethionine synthetase: metK (PBN93_09750).
2) S-Adenosyl-L-methionine => S-Adenosyl-L-homocysteine. S-Adenosyl-L-methionine + DNA cytosine <=> S-Adenosyl-L-homocysteine + 5-Methylcytosine in DNA (R04858, EC 2.1.1.37). Catalysed by DNA (cytosine-5)-methyltransferase 1: dcm (PBN93_04630), PBN93_08010.
3) S-Adenosyl-L-homocysteine => L-Homocysteine. S-Adenosyl-L-homocysteine + H2O <=> Adenosine + L-Homocysteine (R00192, EC 3.13.2.1). Catalysed by adenosylhomocysteinase: ahcY (PBN93_04970).
4) L-Serine + L-Homocysteine => L-Cystathionine. L-Serine + L-Homocysteine <=> L-Cystathionine + H2O (R01290, EC 4.2.1.22). Catalysed by cystathionine beta-synthase: PBN93_10920, PBN93_13615.

## Methionine biosynthesis, aspartate => homoserine => methionine (module M00017, partly present)
1) L-Aspartate => 4-Phospho-L-aspartate. ATP + L-Aspartate <=> ADP + 4-Phospho-L-aspartate (R00480, EC 2.7.2.4). Catalysed by aspartate kinase: PBN93_08585; bifunctional aspartokinase / homoserine dehydrogenase 1: thrA (PBN93_12100), thrA (PBN93_09760).
2) 4-Phospho-L-aspartate => L-Aspartate 4-semialdehyde. L-Aspartate 4-semialdehyde + Orthophosphate + NADP+ <=> 4-Phospho-L-aspartate + NADPH + H+ (R02291, EC 1.2.1.11). Catalysed by aspartate-semialdehyde dehydrogenase: PBN93_05795.
3) L-Aspartate 4-semialdehyde <=> L-Homoserine. L-Homoserine + NAD+ <=> L-Aspartate 4-semialdehyde + NADH + H+ (R01773, EC 1.1.1.3). Catalysed by bifunctional aspartokinase / homoserine dehydrogenase 1: thrA. Alternatively: L-Homoserine + NADP+ <=> L-Aspartate 4-semialdehyde + NADPH + H+ (R01775, EC 1.1.1.3). Catalysed by bifunctional aspartokinase / homoserine dehydrogenase 1: thrA.
4) L-Homoserine <=> O-Succinyl-L-homoserine. Reaction R01777. No gene is listed for this step.
5) O-Succinyl-L-homoserine => L-Cystathionine. Reaction R03260. No gene is listed for this step.
6) From the product of step 3: L-Homoserine => O-Phospho-L-homoserine. ATP + L-Homoserine <=> ADP + O-Phospho-L-homoserine (R01771, EC 2.7.1.39). Catalysed by homoserine kinase: PBN93_12095.
7) O-Phospho-L-homoserine => L-Cystathionine. Reaction R13363. No gene is listed for this step.
8) L-Cystathionine => L-Homocysteine. L-Cystathionine + H2O <=> L-Homocysteine + Ammonia + Pyruvate (R01286, EC 4.4.1.13). Catalysed by cysteine-S-conjugate beta-lyase: PBN93_05255, PBN93_15650.
9) L-Homocysteine => L-Methionine. 5-Methyltetrahydrofolate + L-Homocysteine <=> Tetrahydrofolate + L-Methionine (R00946, EC 2.1.1.13). Catalysed by 5-methyltetrahydrofolate--homocysteine methyltransferase: metH (PBN93_09820), PBN93_09815. Alternatively: 5-Methyltetrahydropteroyltri-L-glutamate + L-Homocysteine <=> Tetrahydropteroyltri-L-glutamate + L-Methionine (R04405, EC 2.1.1.14). Catalysed by 5-methyltetrahydropteroyltriglutamate--homocysteine methyltransferase: metE (PBN93_09490).

## Further reactions
5-Methylthio-D-ribose => S-Methyl-5-thio-D-ribose 1-phosphate. ATP + 5-Methylthio-D-ribose <=> ADP + S-Methyl-5-thio-D-ribose 1-phosphate (R04143, EC 2.7.1.100). Catalysed by 5-methylthioribose kinase: PBN93_06780.
L-Serine <=> O-Acetyl-L-serine. L-Serine + Acetyl-CoA <=> O-Acetyl-L-serine + CoA (R00586, EC 2.3.1.30). Catalysed by serine O-acetyltransferase: PBN93_14745.
L-Methionine => Methanethiol. L-Methionine + H2O <=> Methanethiol + Ammonia + 2-Oxobutanoate (R00654, EC 4.4.1.11). Catalysed by methionine-gamma-lyase: PBN93_15155.
Methanethiol => L-Methionine. O-Acetyl-L-homoserine + Methanethiol <=> L-Methionine + Acetate (R00651, EC 2.5.1.49). Catalysed by O-acetylhomoserine (thiol)-lyase: PBN93_09755.
O-Acetyl-L-homoserine => L-Homocysteine. O-Acetyl-L-homoserine + Hydrogen sulfide <=> L-Homocysteine + Acetate (R01287, EC 2.5.1.49). Catalysed by O-acetylhomoserine (thiol)-lyase: PBN93_09755.
O-Acetyl-L-homoserine => L-Homocysteine. O-Acetyl-L-homoserine + Thiosulfate + Thioredoxin + H+ <=> L-Homocysteine + Sulfite + Thioredoxin disulfide + Acetate (R02026). Catalysed by O-acetylhomoserine (thiol)-lyase: PBN93_09755.
2-Oxobutanoate <=> (S)-2-Aminobutanoate. (S)-2-Aminobutanoate + 2-Oxoglutarate <=> 2-Oxobutanoate + L-Glutamate (R10991, EC 2.6.1.42). Catalysed by branched-chain amino acid aminotransferase: PBN93_11895, PBN93_15830.
O-Succinyl-L-homoserine => L-Homocysteine. O-Succinyl-L-homoserine + Hydrogen sulfide <=> L-Homocysteine + Succinate (R01288, EC 2.5.1.-). Catalysed by O-succinylhomoserine sulfhydrylase: PBN93_09765.
L-Cysteine <=> Pyruvate. L-Cysteine + H2O <=> Hydrogen sulfide + Pyruvate + Ammonia (R00782, EC 4.4.1.13). Catalysed by cysteine-S-conjugate beta-lyase: PBN93_05255, PBN93_15650.
3-Sulfino-L-alanine => 3-Sulfinylpyruvate. 3-Sulfino-L-alanine + 2-Oxoglutarate <=> 3-Sulfinylpyruvate + L-Glutamate (R02619, EC 2.6.1.1). Catalysed by aspartate aminotransferase: PBN93_02920, PBN93_03200.
Mercaptopyruvate => Pyruvate. Mercaptopyruvate + Thioredoxin <=> Hydrogen sulfide + Pyruvate + Thioredoxin disulfide (R03105, EC 2.8.1.2). Catalysed by thiosulfate/3-mercaptopyruvate sulfurtransferase: PBN93_10845.
L-Cysteine <=> Mercaptopyruvate. L-Cysteine + 2-Oxoglutarate <=> Mercaptopyruvate + Glutamate (R00896, EC 2.6.1.1). Catalysed by aspartate aminotransferase: PBN93_02920, PBN93_03200.
L-Cysteate <=> 3-Sulfopyruvate. L-Cysteate + 2-Oxoglutarate <=> 3-Sulfopyruvate + L-Glutamate (R02433, EC 2.6.1.1). Catalysed by aspartate aminotransferase: PBN93_02920, PBN93_03200.
L-Cystine => Thiocysteine. L-Cystine + H2O <=> Pyruvate + Ammonia + Thiocysteine (R02408, EC 4.4.1.13). Catalysed by cysteine-S-conjugate beta-lyase: PBN93_05255, PBN93_15650.
L-Serine => Dehydroalanine. L-Serine <=> Dehydroalanine + H2O (R00590, EC 4.3.1.17). Catalysed by L-serine dehydratase: PBN93_13405.
O-Phospho-L-serine <=> 3-Phosphonooxypyruvate. O-Phospho-L-serine + 2-Oxoglutarate <=> 3-Phosphonooxypyruvate + L-Glutamate (R04173, EC 2.6.1.52). Catalysed by phosphoserine aminotransferase: serC (PBN93_14975).
3-Phosphonooxypyruvate <=> 3-Phospho-D-glycerate. 3-Phospho-D-glycerate + NAD+ <=> 3-Phosphonooxypyruvate + NADH + H+ (R01513, EC 1.1.1.95). Catalysed by D-3-phosphoglycerate dehydrogenase / 2-oxoglutarate reductase: PBN93_08615, serA (PBN93_11980), PBN93_14980.
O-Acetyl-L-serine => S-Sulfo-L-cysteine. O-Acetyl-L-serine + Thiosulfate <=> S-Sulfo-L-cysteine + Acetate (R03132, EC 2.5.1.144). Catalysed by S-sulfo-L-cysteine synthase (O-acetyl-L-serine-dependent): cysM (PBN93_14750).
L-Methionine S-oxide => L-Methionine. L-Methionine + Thioredoxin disulfide + H2O <=> L-Methionine S-oxide + Thioredoxin (R02025, EC 1.8.4.14). Catalysed by L-methionine (R)-S-oxide reductase: PBN93_03850.
(2R)-3-Sulfolactate <=> 3-Sulfopyruvate. (2R)-3-Sulfolactate + NAD+ <=> 3-Sulfopyruvate + NADH + H+ (R07136, EC 1.1.1.37). Catalysed by malate dehydrogenase: PBN93_11415.

## Compounds on the reference map, across all species
S-Adenosyl-L-methionine; S-Adenosyl-L-homocysteine; Pyruvate; L-Alanine; L-Aspartate; Glutathione; Sulfate; L-Serine; L-Methionine; Sulfite; L-Cysteine; 2-Oxobutanoate; L-Homocysteine; 5'-Methylthioadenosine; 3-Phospho-D-glycerate; L-Homoserine; Hydrogen sulfide; Methanethiol; L-Aspartate 4-semialdehyde; L-Cystine; L-Cysteate; 3-Sulfino-L-alanine; D-Cysteine; Mercaptopyruvate; O-Acetyl-L-serine; O-Phospho-L-serine; O-Acetyl-L-homoserine; O-Phospho-L-homoserine; O-Succinyl-L-homoserine; S-Adenosylmethioninamine; 4-Methylthio-2-oxobutanoic acid; 1-Aminocyclopropane-1-carboxylate; L-Homocystine; Thiocysteine; Dehydroalanine; L-Cystathionine; (S)-2-Aminobutanoate; L-Methionine S-oxide; 4-Phospho-L-aspartate; 5-Methylthio-D-ribose; N-Formylmethionine; 3-Phosphonooxypyruvate; S-Inosyl-L-homocysteine; S-Ribosyl-L-homocysteine; S-Methyl-5-thio-D-ribose 1-phosphate; S-Methyl-5-thio-D-ribulose 1-phosphate; Nicotianamine; Aminoacyl-L-methionine; S-Glutathionyl-L-cysteine; 3-Sulfinylpyruvate; 3-Sulfopyruvate; 3-Mercaptolactate; S-Sulfo-L-cysteine; Ethylene; 3-(Methylthio)propanoate; Sulfur dioxide; 1-Deoxy-D-xylulose 5-phosphate; HSO3-; (S)-3-Sulfolactate; (2R)-3-Sulfolactate; 1,2-Dihydroxy-5-(methylthio)pent-1-en-3-one; 2,3-Diketo-5-methylthiopentyl-1-phosphate; 2-Hydroxy-3-keto-5-methylthiopentenyl-1-phosphate; N-Acyl-L-homoserine lactone; 5'-S-Methyl-5'-thioinosine; gamma-L-Glutamyl-L-2-aminobutyrate; Ophthalmate; S-Methyl-1-thio-D-xylulose 5-phosphate

## Modules complete in this genome
Methionine degradation (M00035)

## Related pathways
Glycolysis / Gluconeogenesis; Alanine, aspartate and glutamate metabolism; Glycine, serine and threonine metabolism; Valine, leucine and isoleucine biosynthesis; Taurine and hypotaurine metabolism; Glutathione metabolism; Pyruvate metabolism; Propanoate metabolism; Pantothenate and CoA biosynthesis; Terpenoid backbone biosynthesis; Sulfur metabolism
